Coenzyme metabolism > iron-sulfur cluster assembly machinery > plastidial SUF system > assembly phase > SUF-SE sulfur transfer complex > cysteine desulfurase activator component SUF-E2/3
Eucalyptus grandis, MapMan bin assignment (PLAZA 5.0)

Identifier: 7.11.1.1.2.3
Parent bin: Coenzyme metabolism > iron-sulfur cluster assembly machinery > plastidial SUF system > assembly phase > SUF-SE sulfur transfer complex

Genes assigned to this bin (1):
- LOC104426219 (quinolinate synthase, chloroplastic)
